Organism: Gossypium hirsutum
Source: MapMan bin assignment (PLAZA 5.0)

Genes assigned to this bin (9):
Gohir.D10G093700, Gohir.D10G093500, Gohir.D10G093800, Gohir.A11G186800, Gohir.D10G093900, Gohir.D10G093600, Gohir.A11G044300, Gohir.A10G094300, Gohir.D11G193300

MapMan bin: Secondary metabolism > terpenoids > isoprenyl diphosphate biosynthesis > geranyl diphosphate synthase complex > catalytic subunit LSU/IDS11
Identifier: 9.1.3.1.1
Parent bin: Secondary metabolism > terpenoids > isoprenyl diphosphate biosynthesis > geranyl diphosphate synthase complex
